sporopollenin precursors biosynthesis

Organism: Salvia miltiorrhiza Bunge
Source: RedsageCyc enzyme list, placed on PMN pathways by enzyme name (computationally predicted pathway/genome database)

Identifier: PWY-6733
Synonyms: sporopollenin monomer biosynthesis
Pathway class: Metabolic Clusters; Plant Cell Structures
Evidence in the reference record: experimental
References: PMID 21193572

Summary (from the reference record of this pathway):
Sporopollenin is a complex polymer that constitutes the outer (exine) layer of spores and pollen wall. The sporopollenin polymer confers on the exine physical strength, chemical inertness and elasticity. The chemical composition of sporopollenin remains poorly characterized due to its extreme resistance to chemical and biological degradations. However limited data indicates the presence of aliphatic polyhydroxy compounds and phenolic hydroxyl groups [PMID 14713155]. Several genes and their encoded enzymes involved in sporopollenin biosynthesis have been identified in the recent years [PMID 21193572, 19700560, 21193570, 17496121, 19218397]. The genetic and biochemical data further suggest that sporopollenin components include hydroxylated fatty acids and their derived tetraketide α-pyrones. The sporopollenin components are presumably coupled with ester and ether linkages. Nonetheless, the exact chemical nature of the sporopollenin polymer and its components still remains to be elucidated. For example, although in vitro enzyme characterization supports the presence of tetraketide α-pyrones but their occurrence in Arabidopsis has not been reported. CYP704B1, CYP703A2, ACOS5, PKSA, PKSB, TKPR1 and TKPR2 are tightly co-expressed.

Reaction steps:
1. lauroyl-CoA + H2O => H+ + laurate + coenzyme A (EC 3.1.2.2; RXN-9627)
   no enzyme is linked to this step in the database
2. laurate + NADPH + dioxygen + H+ => 7-hydroxylaurate + NADP+ + H2O (EC 1.14.13.206; RXN-12186)
   no enzyme is linked to this step in the database
3. coenzyme A + 7-hydroxylaurate + ATP => 7-hydroxylauroyl-CoA + diphosphate + AMP (EC 6.2.1.3; RXN-12184)
   no enzyme is linked to this step in the database
4. 7-hydroxylauroyl-CoA + 3 malonyl-CoA + 2 H+ => 2-(8-hydroxy-2-oxotridecyl)-6-oxopyran-4-olate + 3 CO2 + 4 coenzyme A (RXN-16407)
   enzyme: tetraketide alpha-pyrone synthase, encoded by SMIL_00002293, SMIL_00000575
5. 2-(8-hydroxy-2-oxotridecyl)-6-oxopyran-4-olate + NADPH + H+ => 2-(2,8-dihydroxytridecyl)-6-oxopyran-4-olate + NADP+ (EC 1.1.1; RXN-16406)
   enzyme: tetraketide alpha-pyrone reductase, encoded by SMIL_00000787, SMIL_00017090
6. 7-hydroxylauroyl-CoA + 2 NADPH + 2 H+ => dodecane-1,7-diol + coenzyme A + 2 NADP+ (EC 1.2.1.84; RXN-16408)
   no enzyme is linked to this step in the database
   follows step 3
7. stearoyl-CoA + H2O => H+ + stearate + coenzyme A (EC 3.1.2.2; RXN-9624)
   no enzyme is linked to this step in the database
8. stearate + dioxygen + a reduced [NADPH-hemoprotein reductase] => 18-hydroxystearate + an oxidized [NADPH-hemoprotein reductase] + H2O (EC 1.14.14.80; RXN-16399)
   no enzyme is linked to this step in the database
9. 18-hydroxystearate + coenzyme A + ATP => 18-hydroxystearoyl-CoA + diphosphate + AMP (EC 6.2.1.3; RXN-16401)
   no enzyme is linked to this step in the database
10. 18-hydroxystearoyl-CoA + 2 NADPH + 2 H+ => 1,18-octadecane-diol + coenzyme A + 2 NADP+ (EC 1.2.1.84; RXN-16405)
   no enzyme is linked to this step in the database
11. oleoyl-CoA + H2O => H+ + oleate + coenzyme A (EC 3.1.2.2; RXN-9666)
   no enzyme is linked to this step in the database
12. oleate + dioxygen + a reduced [NADPH-hemoprotein reductase] => 18-hydroxyoleate + an oxidized [NADPH-hemoprotein reductase] + H2O (EC 1.14.14.80; RXN-16400)
   no enzyme is linked to this step in the database
13. 18-hydroxyoleate + coenzyme A + ATP => 18-hydroxyoleoyl-CoA + diphosphate + AMP (EC 6.2.1.3; RXN-16402)
   no enzyme is linked to this step in the database
14. 18-hydroxyoleoyl-CoA + 2 NADPH + 2 H+ => (9Z)-octadec-9-ene-1,18-diol + coenzyme A + 2 NADP+ (EC 1.2.1.84; RXN-16404)
   no enzyme is linked to this step in the database
15. palmitoyl-CoA + H2O => H+ + palmitate + coenzyme A (EC 3.1.2.2; PALMITOYL-COA-HYDROLASE-RXN)
   enzyme: palmitoyl-CoA thioesterase, encoded by SMIL_00007289, SMIL_00017138, SMIL_00024249, SMIL_00024250, SMIL_00019696, SMIL_00006703
16. palmitate + dioxygen + a reduced [NADPH-hemoprotein reductase] => 16-hydroxypalmitate + an oxidized [NADPH-hemoprotein reductase] + H2O (EC 1.14.14.80; RXN-16398)
   no enzyme is linked to this step in the database
17. 16-hydroxypalmitate + coenzyme A + ATP => 16-hydroxypalmitoyl-CoA + diphosphate + AMP (EC 6.2.1.3; RXN-16389)
   no enzyme is linked to this step in the database
18. 16-hydroxypalmitoyl-CoA + 2 NADPH + 2 H+ => 1,16-hexadecane-diol + coenzyme A + 2 NADP+ (EC 1.2.1.84; RXN-16403)
   no enzyme is linked to this step in the database

Genes (10): SMIL_00002293, SMIL_00000575, SMIL_00000787, SMIL_00017090, SMIL_00007289, SMIL_00017138, SMIL_00024249, SMIL_00024250, SMIL_00019696, SMIL_00006703
